Organism: Brevundimonas subvibrioides ATCC 15264. Proteins placed by automatic annotation (unreviewed entries).

Member: preQ1 synthase (EC 1.7.1.13). Genes: queF (Bresu_1611, D9QGV6)
  7-aminomethyl-7-carbaguanine + 2 NADP(+) = 7-cyano-7-carbaguanine + 2 NADPH + 3 H(+) [RHEA:13409]
Member: tRNA-guanosine(34) preQ1 transglycosylase (EC 2.4.2.29). Genes: tgt (Bresu_2703, D9QM84)
  7-aminomethyl-7-carbaguanine + guanosine(34) in tRNA = 7-aminomethyl-7-carbaguanosine(34) in tRNA + guanine [RHEA:24104]
Member: S-adenosylmethionine:tRNA ribosyltransferase-isomerase (EC 2.4.99.17). Genes: queA (Bresu_2355, D9QK80)
  7-aminomethyl-7-carbaguanosine(34) in tRNA + S-adenosyl-L-methionine = epoxyqueuosine(34) in tRNA + adenine + L-methionine + 2 H(+) [RHEA:32155]

Pathway: tRNA-queuosine biosynthesis (trna modification) in Brevundimonas subvibrioides ATCC 15264.
